L-methionine biosynthesis via salvage pathway in Weissella soli

Class: Amino-acid biosynthesis. Proteins placed by automatic annotation (unreviewed entries).

Other members. Genes: DFP99_0644 (A0A288QN97)
